L-isoleucine biosynthesis in Dimargaris cristalligena

Class: Amino-acid biosynthesis. Proteins placed by automatic annotation (unreviewed entries).

Sub-pathway: 2-oxobutanoate from L-threonine
Step 1 of 1: threonine ammonia-lyase (EC 4.3.1.19). Genes: BJ085DRAFT_23504 (A0A4P9ZN10)
  L-threonine = 2-oxobutanoate + NH4(+) [RHEA:22108]

Sub-pathway: L-isoleucine from 2-oxobutanoate
Step 1 of 4: acetolactate synthase (EC 2.2.1.6). Genes: BJ085DRAFT_42704 (A0A4P9ZXI3)
  2 pyruvate + H(+) = (2S)-2-acetolactate + CO2 [RHEA:25249]
Step 3 of 4: dihydroxy-acid dehydratase (EC 4.2.1.9). Genes: BJ085DRAFT_42810 (A0A4P9ZWN2)
  (2R,3R)-2,3-dihydroxy-3-methylpentanoate = (S)-3-methyl-2-oxopentanoate + H2O [RHEA:27694]
  (2R)-2,3-dihydroxy-3-methylbutanoate = 3-methyl-2-oxobutanoate + H2O [RHEA:24809]

Not placed at a step:
Other members. Genes: BJ085DRAFT_37002 (A0A4P9ZWP0), BJ085DRAFT_3915 (A0A4P9ZWT2), BJ085DRAFT_37799 (A0A4P9ZXV1)
